One subsystem of Lelliottia_amnigena_S43_bc43__testmultiplegenomes_RAST_fbamodel_SEED_model (TheMEMOLab/SalmonMicrobialGenomeAtlas_SMGA), a genome-scale metabolic model of Lelliottia amnigena: 7 reactions and 18 genes.
The model file names no subsystems; reactions are grouped by the subsystem or pathway that their identifiers have in BiGG, VMH, KEGG or MetaCyc, so a group may be only a fragment of its pathway.

reaction | equation | compartment | EC | gene rule | PMID
Hydrogen Coenzyme F420 oxidoreductase | Coenzyme F420 + H2 <=> Reduced coenzyme F420 | cytosol_0 | 1.12.98.1 | Lelliottia_amnigena_S43_bc43__testmultiplegenomes.RAST.CDS.7766 or Lelliottia_amnigena_S43_bc43__testmultiplegenomes.RAST.CDS.7765 or Lelliottia_amnigena_S43_bc43__testmultiplegenomes.RAST.CDS.7764 or Lelliottia_amnigena_S43_bc43__testmultiplegenomes.RAST.CDS.2778 or Lelliottia_amnigena_S43_bc43__testmultiplegenomes.RAST.CDS.2777 | -
ATP:D-fructose-6-phosphate 1-phosphotransferase | ATP + D-fructose-6-phosphate => ADP + H+ + D-fructose-1,6-bisphosphate | cytosol_0 | 2.7.1.11 | Lelliottia_amnigena_S43_bc43__testmultiplegenomes.RAST.CDS.7547 or Lelliottia_amnigena_S43_bc43__testmultiplegenomes.RAST.CDS.4954 | -
D-Fructose-1,6-bisphosphate 1-phosphohydrolase | H2O + D-fructose-1,6-bisphosphate => Phosphate + D-fructose-6-phosphate | cytosol_0 | 3.1.3.11 | (Lelliottia_amnigena_S43_bc43__testmultiplegenomes.RAST.CDS.5270 or Lelliottia_amnigena_S43_bc43__testmultiplegenomes.RAST.CDS.5271) or Lelliottia_amnigena_S43_bc43__testmultiplegenomes.RAST.CDS.4943 | -
D fructose 1 6 bisphosphate D glyceraldehyde 3 phosphate lyase glycerone phosphate forming | D-fructose-1,6-bisphosphate <=> Glycerone-phosphate + Glyceraldehyde3-phosphate | cytosol_0 | 4.1.2.13 | (Lelliottia_amnigena_S43_bc43__testmultiplegenomes.RAST.CDS.3485 or Lelliottia_amnigena_S43_bc43__testmultiplegenomes.RAST.CDS.3484) or Lelliottia_amnigena_S43_bc43__testmultiplegenomes.RAST.CDS.1151 | -
S-(hydroxymethyl)glutathione dehydrogenase | NAD + S-(Hydroxymethyl)glutathione <=> NADH + H+ + S-Formylglutathione | cytosol_0 | 1.-.-.-, 1.1.1.284 | Lelliottia_amnigena_S43_bc43__testmultiplegenomes.RAST.CDS.1429 or Lelliottia_amnigena_S43_bc43__testmultiplegenomes.RAST.CDS.1428 or Lelliottia_amnigena_S43_bc43__testmultiplegenomes.RAST.CDS.1430 or Lelliottia_amnigena_S43_bc43__testmultiplegenomes.RAST.CDS.1427 | -
S-Formylglutathione hydrolase | H2O + S-Formylglutathione <=> GSH + Formate + H+ | cytosol_0 | 3.1.2.12 | Lelliottia_amnigena_S43_bc43__testmultiplegenomes.RAST.CDS.1231 | -
S-(hydroxymethyl)glutathione synthase | GSH + Formaldehyde <=> S-(Hydroxymethyl)glutathione | cytosol_0 | 4.4.1.22 | unknown gene | -

Genes: Lelliottia_amnigena_S43_bc43__testmultiplegenomes.RAST.CDS.7547, Lelliottia_amnigena_S43_bc43__testmultiplegenomes.RAST.CDS.4954, Lelliottia_amnigena_S43_bc43__testmultiplegenomes.RAST.CDS.5270, Lelliottia_amnigena_S43_bc43__testmultiplegenomes.RAST.CDS.5271, Lelliottia_amnigena_S43_bc43__testmultiplegenomes.RAST.CDS.4943, Lelliottia_amnigena_S43_bc43__testmultiplegenomes.RAST.CDS.3485, Lelliottia_amnigena_S43_bc43__testmultiplegenomes.RAST.CDS.3484, Lelliottia_amnigena_S43_bc43__testmultiplegenomes.RAST.CDS.1151, Lelliottia_amnigena_S43_bc43__testmultiplegenomes.RAST.CDS.7766, Lelliottia_amnigena_S43_bc43__testmultiplegenomes.RAST.CDS.7765, Lelliottia_amnigena_S43_bc43__testmultiplegenomes.RAST.CDS.7764, Lelliottia_amnigena_S43_bc43__testmultiplegenomes.RAST.CDS.2778, Lelliottia_amnigena_S43_bc43__testmultiplegenomes.RAST.CDS.2777, Lelliottia_amnigena_S43_bc43__testmultiplegenomes.RAST.CDS.1429, Lelliottia_amnigena_S43_bc43__testmultiplegenomes.RAST.CDS.1428, Lelliottia_amnigena_S43_bc43__testmultiplegenomes.RAST.CDS.1430, Lelliottia_amnigena_S43_bc43__testmultiplegenomes.RAST.CDS.1427, Lelliottia_amnigena_S43_bc43__testmultiplegenomes.RAST.CDS.1231

Subsystem: Methane metabolism